EMBL GEMs Simiduia agarivorans SA1 DSM 21679: Inorganic Ion Transport and Metabolism
Organism: Simiduia agarivorans SA1 DSM 21679
35 reactions and 23 genes.
The model file names no subsystems; reactions are grouped by the subsystem or pathway that their identifiers have in BiGG, VMH, KEGG or MetaCyc, so a group may be only a fragment of its pathway.

- Calcium [cytosol] + Sodium [periplasm] ⇌ Sodium [cytosol] + Calcium [periplasm]. Calcium / sodium antiporter (1:1), encoded by WP_015047604.1.
- H+ [cytosol] + 2 Chloride [periplasm] → 2 Chloride [cytosol] + H+ [periplasm]. Chloride transport out via proton antiport (2:1) (periplasm), encoded by WP_015047236.1.
- Co2+ [cytosol] + H+ [periplasm] → H+ [cytosol] + Co2+ [periplasm]. Cobalt (Co+2) transport out via proton antiport (periplasm), encoded by WP_015049007.1.
- 4 Cu+ + 4 H+ + O2 → 4 Cu2+ + 2 H2O in the periplasm. Cuprous Oxidase (Cu+1) (EC 1.16.3), encoded by WP_015045964.1.
- Cu2+ [periplasm] → Cu2+ [cytosol]. Copper transport in via permease (no H+), no gene assigned.
- Hydrogen cyanide + Thiosulfate → H+ + Sulfite + Thiocyanate in the periplasm. Cyanide sulfurtransferase (periplasmic) (EC 2.8.1.1), encoded by WP_015045593.1.
- ATP [cytosol] + H2O [cytosol] + Fe2+ [periplasm] → ADP [cytosol] + Fe2+ [cytosol] + H+ [cytosol] + Phosphate [cytosol]. Iron (II) transport via ABC system (periplasm), encoded by WP_015047999.1 or WP_015048430.1.
- Fe2+ [periplasm] + H+ [periplasm] → Fe2+ [cytosol] + H+ [cytosol]. Iron (II) transport in via proton symport (periplasm), encoded by WP_015046718.1.
- ATP [cytosol] + H2O [cytosol] + Fe-enterobactin [periplasm] → ADP [cytosol] + Fe-enterobactin [cytosol] + H+ [cytosol] + Phosphate [cytosol]. Fe-enterobactin transport via ABC system (periplasm) (EC 3.6.3.34), no gene assigned.
- FADH2 + 2 Fe-enterobactin → 2 Enterochelin + FAD + 2 Fe2+ + 2 H+ in the cytosol. Fe-enterobactin reduction (Fe(III)-unloading), no gene assigned.
- Enterochelin [periplasm] + H+ [periplasm] → H+ [cytosol] + Enterochelin [extracellular space]. Enterochelin transport (secretion periplasm), encoded by WP_015047577.1.
- 4 Fe2+ + 4 H+ + O2 → 4 Fe3+ + 2 H2O in the periplasm. Ferroxidase (EC 1.16.3.1), encoded by WP_015045964.1.
- ATP [cytosol] + H2O [cytosol] + Magnesium [periplasm] → ADP [cytosol] + H+ [cytosol] + Magnesium [cytosol] + Phosphate [cytosol]. Magnesium (Mg+2) ABC transporter (ubtake, periplasm) (EC 3.6.3.2), encoded by WP_015046774.1 or WP_015048540.1.
- Mn2+ [cytosol] + H+ [periplasm] → H+ [cytosol] + Mn2+ [periplasm]. Manganese (Mn+2) transport out via proton antiport (periplasm), encoded by WP_015049007.1.
- ATP [cytosol] + H2O [cytosol] + Molybdate [periplasm] → ADP [cytosol] + H+ [cytosol] + Molybdate [cytosol] + Phosphate [cytosol]. Molybdate transport via ABC system (periplasm) (EC 3.6.3.29), no gene assigned.
- Nitrous oxide [periplasm] ⇌ Nitrous oxide [cytosol]. Nitrious oxide transport (diffusion), spontaneous (no gene).
- 2 Sodium [cytosol] + 3 H+ [periplasm] → 3 H+ [cytosol] + 2 Sodium [periplasm]. Sodium proton antiporter (H:NA is 1.5) (periplasm), encoded by WP_015045812.1.
- Sodium [cytosol] + 2 H+ [periplasm] → 2 H+ [cytosol] + Sodium [periplasm]. Sodium proton antiporter (H:NA is 2) (periplasm), encoded by WP_015048750.1.
- Sodium [cytosol] + H+ [periplasm] → H+ [cytosol] + Sodium [periplasm]. Sodium transport out via proton antiport (cytoplasm to periplasm), encoded by WP_015047498.1 or WP_015048438.1 or WP_015048749.1.
- Ammonium [periplasm] ⇌ Ammonium [cytosol]. Ammonia reversible transport (periplasm), spontaneous (no gene).
- Nickel [cytosol] + H+ [periplasm] → H+ [cytosol] + Nickel [periplasm]. Nickle (Ni+2) transport out via proton antiport (periplasm), encoded by WP_015049007.1.
- Nitric oxide [periplasm] ⇌ Nitric oxide [cytosol]. NO transport (diffusion), spontaneous (no gene).
- O2 [periplasm] ⇌ O2 [cytosol]. O2 transport via diffusion (periplasm), spontaneous (no gene).
- ATP [cytosol] + H2O [cytosol] + Salmochelin-S4-Fe-III [periplasm] → ADP [cytosol] + H+ [cytosol] + Phosphate [cytosol] + Salmochelin-S4-Fe-III [cytosol]. Salmochelin S4 Fe III transport via ABC system periplasm, no gene assigned.
- FADH2 + 2 Salmochelin-S4-Fe-III → FAD + 2 Fe2+ + 2 H+ + 2 Salmochelin-S4 in the cytosol. Salmochelin S4 Fe III reduction Fe III unloading, no gene assigned.
- H+ [periplasm] + Salmochelin-S4 [periplasm] → H+ [cytosol] + Salmochelin-S4 [extracellular space]. Salmochelin S4 transport secretion periplasm, no gene assigned.
- ATP [cytosol] + H2O [cytosol] + Sulfate [periplasm] → ADP [cytosol] + H+ [cytosol] + Phosphate [cytosol] + Sulfate [cytosol]. Sulfate transport via ABC system (periplasm) (EC 3.6.3.25), no gene assigned.
- Cadmium [cytosol] + H+ [periplasm] → H+ [cytosol] + Cadmium [periplasm]. Cadmium (Cd+2) transport out via proton antiport (periplasm), encoded by WP_015049007.1.
- Cadmium [periplasm] → Cadmium [cytosol]. Cadmium (+2) transport in via permease (no H+), no gene assigned.
- H+ [periplasm] + Potassium [periplasm] → H+ [cytosol] + Potassium [cytosol]. Potassium transport in via proton symport (periplasm), encoded by WP_016389392.1 or (WP_015047802.1 and WP_016389392.1).
- Potassium [cytosol] + H+ [periplasm] → H+ [cytosol] + Potassium [periplasm]. Potassium transport out via proton antiport (periplasm), encoded by WP_015048438.1 or WP_015049125.1.
- H+ [periplasm] + Nitrite [periplasm] ⇌ H+ [cytosol] + Nitrite [cytosol]. Nitrite transport in via proton symport, reversible (periplasm), encoded by WP_029879268.1.
- Nitrite [cytosol] + Nitrate [periplasm] → Nitrate [cytosol] + Nitrite [periplasm]. Nitrate transport in via nitrite antiport (periplasm), encoded by WP_029879268.1.
- Zinc [cytosol] + H+ [periplasm] → H+ [cytosol] + Zinc [periplasm]. Zinc (Zn+2) transport out via proton antiport (periplasm), encoded by WP_015049007.1.
- ATP [cytosol] + H2O [cytosol] + Zinc [periplasm] → ADP [cytosol] + H+ [cytosol] + Phosphate [cytosol] + Zinc [cytosol]. Zinc (Zn+2) transport via ABC system (periplasm) (EC 3.6.3.5), encoded by WP_015047672.1 and WP_015047674.1 and WP_016389366.1.

Genes: WP_015047604.1, WP_015049007.1, WP_015047236.1, WP_015045964.1, WP_015045593.1, WP_015047999.1, WP_015048430.1, WP_015046718.1, WP_015047577.1, WP_016389392.1, WP_015047802.1, WP_015048438.1, WP_015049125.1, WP_015046774.1, WP_015048540.1, WP_015045812.1, WP_015048750.1, WP_015047498.1, WP_015048749.1, WP_029879268.1, WP_015047672.1, WP_015047674.1, WP_016389366.1